Integrated stress response (ISR) signaling pathway - Thermoproteus tenax
KEGG pathway ttn04156
Organism: Thermoproteus tenax (Prokaryotes > Archaea > Thermoproteota > Thermoproteus)
Derived from the reference map by orthology, which does not show that the pathway is active here.
Class: Cellular Processes > Cell growth and death

## Genes
* eif2A (TTX_0520): translation initiation factor eIF-2 alpha subunit [K03237]
* TTX_1030: translation initiation factor aIF-2 beta subunit [K03238]
* eif2G (TTX_1797): translation initiation factor eIF-2 gamma subunit [K03242]
* GCD2 (TTX_0076): translation initiation factor aIF-2B, subunit delta [K03680]
* tRNA-Met (TTX_trna_25): tRNA-Met [K14230]
* thsA (TTX_1711): thermosome alpha subunit, chaperonin GroEL [K04077; EC 5.6.1.7]
* groL (TTX_1926): thsB thermosome, subunit beta, chaperonin GroEL [K04077; EC 5.6.1.7]
